# Carbohydrate metabolism > starch metabolism > biosynthesis > starch synthase activities > starch synthase (SSIII)

Organism: Erigeron canadensis
Source: MapMan bin assignment (PLAZA 5.0)

Genes assigned to this bin (1):
- ECA248G2927

Identifier: 3.2.2.4.3
Parent bin: Carbohydrate metabolism > starch metabolism > biosynthesis > starch synthase activities
